One subsystem of AGORA2 Peptostreptococcus anaerobius 653 L, a genome-scale metabolic model of Peptostreptococcus anaerobius 653 L, version 2.01: 17 reactions and 15 genes.
Reactions are grouped by the subsystem they have in other AGORA2 strains.

- L-aspartate + H2O + O2 => Hydrogen peroxide + Ammonium + Oxaloacetate in the cytoplasm. L-aspartate oxidase (EC 1.4.3.16), encoded by HMPREF0631_RS01605 or HMPREF0631_RS01605 [WP_002843087.1].
- L-aspartate + Fumarate => H+ + Iminoaspartate + Succinate in the cytoplasm. L-aspartate oxidase (EC 1.4.3.16), no gene assigned.
- Dihydroxyacetone phosphate + Iminoaspartate => 2 H2O + phosphate + quinolinate(2-) in the cytoplasm. quinolinate synthase (EC 4.1.99.-), encoded by 596329.3.309.peg.
- 2 H+ + 5-Phospho-alpha-D-ribose 1-diphosphate + quinolinate(2-) => CO2 + Nicotinate D-ribonucleotide + Diphosphate in the cytoplasm. Nicotinate-Nucleotide Diphosphorylase (Carboxylating) (EC 2.4.2.19), encoded by 596329.3.307.peg.
- ATP + H+ + Nicotinate D-ribonucleotide => Deamino-NAD+ + Diphosphate in the cytoplasm. Nicotinate-Nucleotide Adenylyltransferase (EC 2.7.7.1, 2.7.7.18), encoded by 596329.3.1740.peg.
- ATP + Deamino-NAD+ + Ammonium => AMP + H+ + NAD+ + Diphosphate in the cytoplasm. NAD synthase (nh3) (EC 6.3.1.5, 6.3.5.1), encoded by 596329.3.476.peg.
- ATP + Deamino-NAD+ + L-glutamine + H2O => AMP + L-glutamate + H+ + NAD+ + Diphosphate in the cytoplasm. NAD Synthase (Glutamine-Hydrolysing) (EC 6.3.5.1), encoded by HMPREF0631_RS00135 [WP_002842565.1].
- 5,6-Dimethylbenzimidazole + Nicotinate D-ribonucleotide => N1-(5-Phospho-alpha-D-ribosyl)-5,6-dimethylbenzimidazole + H+ + Nicotinate in the cytoplasm. Nicotinate-nucleotide dimethylbenzimidazole phosphoribosyltransferase (EC 2.4.2.21), encoded by cobT [HMPREF0631_RS06020] or cobT [WP_004167154.1].
- H+ + Nicotinate + 5-Phospho-alpha-D-ribose 1-diphosphate => Nicotinate D-ribonucleotide + Diphosphate in the cytoplasm. NAPRTase (EC 2.4.2.11), encoded by HMPREF0631_RS03315 or HMPREF0631_RS03315 [WP_002843420.1].
- H+ + Nicotinate + alpha-D-Ribose 1-phosphate <=> Nicotinate D-ribonucleoside + phosphate in the cytoplasm. nucleotide phosphatase (EC 2.4.2.1), encoded by HMPREF0631_RS02825 or HMPREF0631_RS04610 or HMPREF0631_RS04610 [WP_002843839.1].
- L-aspartate + O2 => Hydrogen peroxide + H+ + Iminoaspartate in the cytoplasm. L-aspartate oxidase (EC 1.4.3.16), encoded by 596329.3.308.peg.
- ATP + NAD+ => ADP + H+ + NADP+ in the cytoplasm. NAD Kinase (EC 2.7.1.23), encoded by HMPREF0631_RS03815.
- dTTP + NAD+ => dTDP + H+ + NADP+ in the cytoplasm. NAD kinase (dTTP) (EC 2.7.1.23), encoded by HMPREF0631_RS03815.
- ATP + H+ + NMN => NAD+ + Diphosphate in the cytoplasm. nicotinamide-nucleotide adenylyltransferase (EC 2.7.7.1, 2.7.7.18), encoded by nadD [HMPREF0631_RS09045].
- ADP + H+ + NMN => ATP + N-Ribosylnicotinamide in the cytoplasm. NMN phosphatase (EC 3.1.3.2), encoded by HMPREF0631_RS04505.
- phosphate + N-Ribosylnicotinamide <=> H+ + Nicotinamide + alpha-D-Ribose 1-phosphate in the cytoplasm. Purine-Nucleoside Phosphorylase (EC 2.4.2.-, 2.4.2.1), encoded by HMPREF0631_RS04610 or HMPREF0631_RS02825 or HMPREF0631_RS04610 [WP_002843839.1].
- Hydrogen peroxide + H+ + NADH => 2 H2O + NAD+ in the cytoplasm. NADH peroxidase, encoded by nox [HMPREF0631_RS08510] or nox [HMPREF0631_RS08510].

Subsystem: NAD metabolism